Organism: Mitsuaria 7, genome GCF_001653795.1 (Betaproteobacteria); 3 of 10 orthologous groups of one pathway present.

- AceF, Pyruvate/2-oxoglutarate dehydrogenase complex, dihydrolipoamide acyltransferase (E2) component (COG0508; EC 2.3.1.12): ABE85_RS00115 (WP_067269000.1, 570 aa), ABE85_RS00120 (WP_067269002.1, 611 aa), ABE85_RS14010 (WP_067275581.1, 422 aa)
  N(6)-[(R)-dihydrolipoyl]-L-lysyl-[protein] + acetyl-CoA = N(6)-[(R)-S(8)-acetyldihydrolipoyl]-L-lysyl-[protein] + CoA
- PorG, Pyruvate:ferredoxin oxidoreductase or related 2-oxoacid:ferredoxin oxidoreductase, gamma subunit (COG1014; EC 1.2.7.1): ABE85_RS18420 (WP_067277873.1, 1195 aa), ABE85_RS20685 (WP_067279061.1, 1186 aa)
  2 oxidized [2Fe-2S]-[ferredoxin] + pyruvate + CoA = 2 reduced [2Fe-2S]-[ferredoxin] + acetyl-CoA + CO2 + H(+)
- AceE, Pyruvate dehydrogenase complex, dehydrogenase (E1) component (COG2609; EC 1.2.4.1): ABE85_RS00110 (WP_067268998.1, 909 aa)
  N(6)-[(R)-lipoyl]-L-lysyl-[protein] + pyruvate + H(+) = N(6)-[(R)-S(8)-acetyldihydrolipoyl]-L-lysyl-[protein] + CO2
Not found in this genome: AcoB (COG0022), PorA (COG0674), PorB (COG1013), AcoA (COG1071), PorD (COG1144), PflD (COG1882), PDC1 (COG3961)

Pathway or system: Pyruvate oxidation.
